Organism: Perca fluviatilis. Proteins placed by automatic annotation (unreviewed entries).

Sub-pathway: L-kynurenine from L-tryptophan
Step 1 of 2: tryptophan 2,3-dioxygenase (EC 1.13.11.11). Genes: TDO2 (PFLUV_G00126320, A0A6A5ESE7)
  L-tryptophan + O2 = N-formyl-L-kynurenine [RHEA:24536]
Step 2 of 2: arylformamidase (EC 3.5.1.9). Genes: AFMID (PFLUV_G00005290, A0A6A5FLY2)
  N-formyl-L-kynurenine + H2O = L-kynurenine + formate + H(+) [RHEA:13009]

Pathway: L-tryptophan degradation via kynurenine pathway (amino-acid degradation) in Perca fluviatilis.
